Putrescine degradation in Macaca mulatta

Class: Amine and polyamine degradation. Proteins placed by automatic annotation (unreviewed entries).

Sub-pathway: N-acetylputrescine from putrescine
Step 1 of 1: diamine N-acetyltransferase (EC 2.3.1.57). Genes: SAT1 (F7HTV0)
  an alkane-alpha,omega-diamine + acetyl-CoA = an N-acetylalkane-alpha,omega-diamine + CoA + H(+) [RHEA:11116]
  spermidine + acetyl-CoA = N(1)-acetylspermidine + CoA + H(+) [RHEA:28150]
  spermine + acetyl-CoA = N(1)-acetylspermine + CoA + H(+) [RHEA:33099]
Step 1 of 1: diamine N-acetyltransferase (EC 2.3.1.57). Genes: SAT1 (A0A1D5Q2G9)
  an alkane-alpha,omega-diamine + acetyl-CoA = an N-acetylalkane-alpha,omega-diamine + CoA + H(+) [RHEA:11116]
  spermine + acetyl-CoA = N(1)-acetylspermine + CoA + H(+) [RHEA:33099]
  spermidine + acetyl-CoA = N(1)-acetylspermidine + CoA + H(+) [RHEA:28150]

Not placed at a step:
Other members. Genes: SAT1 (A0A5F7ZQM8)
